Cofactor and Prosthetic Group Biosynthesis in Chlamydia trachomatis D UW 3 CX
Subsystem of EMBL GEMs Chlamydia trachomatis D UW 3 CX, a genome-scale metabolic model of Chlamydia trachomatis D UW 3 CX. It holds 51 reactions and 31 genes.
The model file names no subsystems; reactions are grouped by the subsystem or pathway that their identifiers have in BiGG, VMH, KEGG or MetaCyc, so a group may be only a fragment of its pathway.

- D-Ribulose 5-phosphate → 3,4-dihydroxy-2-butanone 4-phosphate + Formate + H+ in the cytosol. 3,4-Dihydroxy-2-butanone-4-phosphate synthase (EC 4.1.99.12), encoded by NP_220250.1.
- 4-(1-D-Ribitylamino)-5-aminouracil + 3,4-dihydroxy-2-butanone 4-phosphate → 6,7-Dimethyl-8-(1-D-ribityl)lumazine + 2 H2O + Phosphate in the cytosol. Riboflavin synthase (EC 2.5.1.78), encoded by NP_219915.1 or NP_220251.1.
- 2 6,7-Dimethyl-8-(1-D-ribityl)lumazine → 4-(1-D-Ribitylamino)-5-aminouracil + Riboflavin in the cytosol. Riboflavin synthase (EC 2.5.1.9), encoded by NP_220251.1.
- ATP + Riboflavin → ADP + FMN + H+ in the cytosol. Riboflavin kinase (EC 2.7.1.26), encoded by NP_219596.1.
- ATP + FMN + H+ → FAD + Diphosphate in the cytosol. FMN adenylyltransferase (EC 2.7.7.2), encoded by NP_219596.1.
- ATP + Dihydropteroate + L-Glutamate → ADP + 7,8-Dihydrofolate + H+ + Phosphate in the cytosol. Dihydrofolate synthase (EC 6.3.2.17), encoded by NP_220130.1.
- 7,8-Dihydrofolate + H+ + NADPH ⇌ NADP+ + 5,6,7,8-Tetrahydrofolate in the cytosol. Dihydrofolate reductase (EC 1.5.1.3), encoded by NP_220129.1.
- H+ + 1-hydroxy-2-methyl-2-(E)-butenyl 4-diphosphate + NADH → Dimethylallyl diphosphate + H2O + NAD+ in the cytosol. 1-hydroxy-2-methyl-2-(E)-butenyl 4-diphosphate reductase (dmpp) (EC 1.17.1.2), encoded by NP_219601.1 or NP_220381.1.
- Dimethylallyl diphosphate + Isopentenyl diphosphate → Geranyl diphosphate + Diphosphate in the cytosol. Dimethylallyltranstransferase (EC 2.5.1.1), encoded by NP_220145.1.
- Geranyl diphosphate + Isopentenyl diphosphate → Farnesyl diphosphate + Diphosphate in the cytosol. Geranyltranstransferase (EC 2.5.1.10), encoded by NP_220145.1.
- Farnesyl diphosphate + 5 Isopentenyl diphosphate → All-trans-Octaprenyl diphosphate + 5 Diphosphate in the cytosol. Octaprenyl pyrophosphate synthase (EC 2.5.1.90), no gene assigned.
- 1,4-Dihydroxy-2-naphthoate + H+ + All-trans-Octaprenyl diphosphate → 2-Demethylmenaquinol 8 + CO2 + Diphosphate in the cytosol. 1,4-dihydroxy-2-naphthoate octaprenyltransferase (EC 2.5.1.74), encoded by NP_219723.1 and NP_219724.1.
- 2-Demethylmenaquinol 8 + S-Adenosyl-L-methionine → S-Adenosyl-L-homocysteine + H+ + Menaquinol 8 in the cytosol. S-adenosylmethione:2-demthylmenaquinole methyltransferase (menaquinone 8) (EC 2.1.1.163), encoded by NP_219940.1.
- Farnesyl diphosphate + 8 Isopentenyl diphosphate → 8 Diphosphate + Undecaprenyl diphosphate in the cytosol. Undecaprenyl diphosphate synthase (EC 2.5.1, 2.5.1.31, 2.5.1.), encoded by NP_219963.1.
- Glyceraldehyde 3-phosphate + H+ + Pyruvate → CO2 + 1-deoxy-D-xylulose 5-phosphate in the cytosol. 1-deoxy-D-xylulose 5-phosphate synthase (EC 2.2.1.7), encoded by NP_219838.1.
- 1-deoxy-D-xylulose 5-phosphate + H+ + NADPH → 2-C-methyl-D-erythritol 4-phosphate + NADP+ in the cytosol. 1-deoxy-D-xylulose reductoisomerase (EC 1.1.1.267), encoded by NP_219574.1.
- 2-C-methyl-D-erythritol 4-phosphate + CTP + H+ → 4-(cytidine 5'-diphospho)-2-C-methyl-D-erythritol + Diphosphate in the cytosol. 2-C-methyl-D-erythritol 4-phosphate cytidylyltransferase (EC 2.7.7.60), no gene assigned.
- 4-(cytidine 5'-diphospho)-2-C-methyl-D-erythritol + ATP → 2-phospho-4-(cytidine 5'-diphospho)-2-C-methyl-D-erythritol + ADP + H+ in the cytosol. 4-(cytidine 5'-diphospho)-2-C-methyl-D-erythritol kinase (EC 2.7.1.148), encoded by NP_220324.1.
- 2-phospho-4-(cytidine 5'-diphospho)-2-C-methyl-D-erythritol → 2-C-methyl-D-erythritol 2,4-cyclodiphosphate + CMP in the cytosol. 2-C-methyl-D-erythritol 2,4-cyclodiphosphate synthase (EC 4.6.1.12), encoded by NP_219946.1.
- 1-deoxy-D-xylulose 5-phosphate + NAD+ + O-Phospho-4-hydroxy-L-threonine → CO2 + H+ + 2 H2O + NADH + Pyridoxine 5'-phosphate + Phosphate in the cytosol. Pyridoxine 5'-phosphate synthase, no gene assigned.
- NAD+ + Pyridoxine 5'-phosphate → H+ + NADH + Pyridoxal 5'-phosphate in the cytosol. Pyridoxine 5'-phosphate oxidase (anaerboic, no gene assigned.
- D-Erythrose 4-phosphate + H2O + NAD+ ⇌ 4-Phospho-D-erythronate + 2 H+ + NADH in the cytosol. Erythrose 4-phosphate dehydrogenase (EC 1.2.1.72), encoded by NP_220020.1.
- 4-Phospho-D-erythronate + NAD+ ⇌ H+ + NADH + 2-Oxo-3-hydroxy-4-phosphobutanoate in the cytosol. Erythronate 4-phosphate (4per) dehydrogenase (EC 1.1.1.290), no gene assigned.
- L-Glutamate + 2-Oxo-3-hydroxy-4-phosphobutanoate ⇌ 2-Oxoglutarate + O-Phospho-4-hydroxy-L-threonine in the cytosol. O-Phospho-4-hydroxy-L-threonine:2-oxoglutarate aminotransferase (EC 2.6.1.52), no gene assigned.
- Oxidized glutathione + H+ + NADPH ⇌ 2 Reduced glutathione + NADP+ in the cytosol. Glutathione oxidoreductase (EC 1.8.1.7), no gene assigned.
- GTP + H2O → 2-Amino-4-hydroxy-6-(erythro-1,2,3-trihydroxypropyl)dihydropteridine triphosphate + Formate + H+ in the cytosol. GTP cyclohydrolase I (EC 3.5.4.16), no gene assigned.
- 2-Amino-4-hydroxy-6-(erythro-1,2,3-trihydroxypropyl)dihydropteridine triphosphate + H2O → Dihydroneopterin monophosphate + H+ + Diphosphate in the cytosol. Dihydroneopterin triphosphate pyrophosphatase (EC 3.6.1.67), encoded by NP_220246.1.
- Dihydroneopterin monophosphate + H2O → Dihydroneopterin + Phosphate in the cytosol. Dihydroneopterin monophosphate dephosphorylase (EC 3.6.1.-), encoded by NP_220246.1.
- GTP + 3 H2O → 2,5-Diamino-6-(ribosylamino)-4-(3H)-pyrimidinone 5'-phosphate + Formate + 2 H+ + Diphosphate in the cytosol. GTP cyclohydrolase II (25drapp) (EC 3.5.4.25), encoded by NP_220250.1.
- 2,5-Diamino-6-(ribosylamino)-4-(3H)-pyrimidinone 5'-phosphate + H+ + H2O → 5-Amino-6-(5'-phosphoribosylamino)uracil + Ammonium in the cytosol. Diaminohydroxyphosphoribosylaminopryrimidine deaminase (25drapp) (EC 3.5.4.26), encoded by NP_220249.1.
- 5-Amino-6-(5'-phosphoribosylamino)uracil + H+ + NADPH → 5-Amino-6-(5'-phosphoribitylamino)uracil + NADP+ in the cytosol. 5-amino-6-(5-phosphoribosylamino)uracil reductase (EC 1.1.1.193), encoded by NP_220249.1.
- 5-Amino-6-(5'-phosphoribitylamino)uracil + H2O → 4-(1-D-Ribitylamino)-5-aminouracil + Phosphate in the cytosol. Pyrimidine phosphatase (EC 3.1.3.-), no gene assigned.
- H+ + 1-hydroxy-2-methyl-2-(E)-butenyl 4-diphosphate + NADH → H2O + Isopentenyl diphosphate + NAD+ in the cytosol. 1-hydroxy-2-methyl-2-(E)-butenyl 4-diphosphate reductase (ipdp) (EC 1.17.1.2), encoded by NP_219601.1 or NP_220381.1.
- H2O + NAD+ → AMP + 2 H+ + NMN in the cytosol. NAD diphosphatase (EC 3.6.1.9), encoded by NP_219649.1.
- ATP + H+ + NMN → NAD+ + Diphosphate in the cytosol. Nicotinamide-nucleotide adenylyltransferase (EC 2.7.7.18), no gene assigned.
- O-Succinylbenzoyl-CoA → CoA + 1,4-Dihydroxy-2-naphthoate in the cytosol. Naphthoate synthase (EC 4.1.3.36), no gene assigned.
- ATP + N Ribosylnicotinamide C11H15N2O5 → ADP + H+ + NMN in the cytosol. Ribosylnicotinamide kinase (EC 2.7.1.22), no gene assigned.
- ATP + Thiamin → ADP + H+ + Thiamin monophosphate in the cytosol. Thiamine kinase (EC 2.7.1.89), no gene assigned.
- ATP + Thiamin monophosphate → ADP + Thiamine diphosphate in the cytosol. Thiamine-phosphate kinase (EC 2.7.4.16), no gene assigned.
- 5'-Deoxyadenosine + H2O → 5'-deoxyribose + Adenine in the cytosol. 5'-deoxyadenosine nuclosidase, no gene assigned.
- Coproporphyrinogen III + 2 H+ + O2 → 2 CO2 + 2 H2O + Protoporphyrinogen IX in the cytosol. Coproporphyrinogen oxidase (O2 required) (EC 1.3.3.3), encoded by NP_219555.1.
- 1.5 O2 + Protoporphyrinogen IX → 3 H2O + Protoporphyrin in the cytosol. Protoporphyrinogen oxidase (aerobic) (EC 1.3.3.4), encoded by NP_219526.1.
- Fe2+ + Protoporphyrin → 2 H+ + Protoheme in the cytosol. Ferrochelatase (EC 4.99.1.1), encoded by NP_219999.1.
- 2 S-Adenosyl-L-methionine + Coproporphyrinogen III → 2 CO2 + 2 5'-Deoxyadenosine + 2 L-Methionine + Protoporphyrinogen IX in the cytosol. Oxygen Independent coproporphyrinogen-III oxidase (EC 1.3.99.22), encoded by NP_219555.1 or NP_220265.1.
- L-Glutamate 1-semialdehyde ⇌ 5-Amino-4-oxopentanoate in the cytosol. Glutamate-1-semialdehyde aminotransferase (EC 5.4.3.8), encoded by NP_219714.1.
- 2 5-Amino-4-oxopentanoate → H+ + 2 H2O + Porphobilinogen in the cytosol. Porphobilinogen synthase (EC 4.2.1.24), encoded by NP_220150.1.
- H2O + 4 Porphobilinogen → Hydroxymethylbilane + 4 Ammonium in the cytosol. Hydroxymethylbilane synthase (EC 4.3.1.8), encoded by NP_219804.1.
- Hydroxymethylbilane → H2O + Uroporphyrinogen III in the cytosol. Uroporphyrinogen-III synthase (EC 4.2.1.75), no gene assigned.
- 4 H+ + Uroporphyrinogen III → 4 CO2 + Coproporphyrinogen III in the cytosol. Uroporphyrinogen decarboxylase (uroporphyrinogen III) (EC 4.1.1.37), encoded by NP_220266.1.
- L-Glutamyl-tRNA(Glu) + H+ + NADPH → L-Glutamate 1-semialdehyde + NADP+ + TRNA (Glu) in the cytosol. Glutamyl-tRNA reductase (EC 1.2.1.70), encoded by NP_220181.1.
- ATP + L-Glutamate + TRNA (Glu) → AMP + L-Glutamyl-tRNA(Glu) + Diphosphate in the cytosol. Glutamyl-tRNA synthetase (EC 6.1.1.24), encoded by NP_219958.1.